D-Alanine metabolism in Krokinobacter sp. (strain 4H-3-7-5)
Subsystem of Path2Models BMID000000140497, a genome-scale metabolic model of Krokinobacter sp. (strain 4H-3-7-5). It holds 2 reactions and 4 genes.
The model assigns no subsystems; reactions are grouped by the KEGG pathway of their KEGG reaction, so a group may be only a fragment of its pathway. Arrows are two-way because the pipeline did not curate directions.

1. D-alanine:D-alanine ligase (ADP-forming) (MNXR614_i), EC 6.3.2.4
   H(+) + D-alanyl-D-alanine + ADP + phosphate <=> 2 D-alanine zwitterion + ATP  (intracellular)
   Genes: Krodi_1966 or MetaCyc_GHAF_2000_MONOMER

2. alanine racemase (MNXR626_i), EC 5.1.1.1
   D-alanine zwitterion <=> L-alanine zwitterion  (intracellular)
   Genes: Krodi_1313 or MetaCyc_GHAF_1330_MONOMER

Genes: Krodi_1966, MetaCyc_GHAF_2000_MONOMER, Krodi_1313, MetaCyc_GHAF_1330_MONOMER